Base excision repair - Lactobacillus xylocopicola
KEGG pathway lxo03410
Organism: Lactobacillus xylocopicola (Prokaryotes > Bacteria > Bacilli > Lactobacillus)
Derived from the reference map by orthology, which does not show that the pathway is active here.
Class: Genetic Information Processing > Replication and repair

[Genes]
nth (KIM322_07670): endonuclease III [K10773; EC 3.2.2.-, 4.2.99.18]
ung (KIM322_05370): uracil-DNA glycosylase [K03648; EC 3.2.2.27]
KIM322_01210: putative 3-methyladenine DNA glycosylase [K03652; EC 3.2.2.21]
mutM (KIM322_10090): formamidopyrimidine-DNA glycosylase [K10563; EC 3.2.2.23, 4.2.99.18]
KIM322_13770: 3-methyladenine DNA glycosylase [K01246; EC 3.2.2.20]
exoA (KIM322_00690): exodeoxyribonuclease [K01142; EC 3.1.11.2]
polA (KIM322_10100): DNA polymerase [K02335; EC 2.7.7.7]
recJ (KIM322_08760): single-stranded-DNA-specific exonuclease [K07462; EC 3.1.-.-]
ligA (KIM322_04290): DNA ligase [K01972; EC 6.5.1.2]
